Path2Models BMID000000140829: Terpenoid backbone biosynthesis
Organism: Borrelia garinii (strain PBi)
11 reactions and 15 genes.
The model assigns no subsystems; reactions are grouped by the KEGG pathway of their KEGG reaction, so a group may be only a fragment of its pathway. Arrows are two-way because the pipeline did not curate directions.

reaction | equation | compartment | EC | gene rule | PMID
MNXR2982_i: acetyl-CoA:acetoacetyl-CoA C-acetyltransferase (thioester-hydrolysing, carboxymethyl-forming) | H(+) + CoA + (3S)-3-hydroxy-3-methylglutaryl-CoA(5-) <=> acetoacetyl-CoA(4-) + H2O + acetyl-CoA(4-) | intracellular | 2.3.3.10, 4.1.3.5 | BG_RS03430 | -
MNXR341_i: Acetyl-CoA:acetyl-CoA C-acetyltransferase | CoA + acetoacetyl-CoA(4-) <=> 2 acetyl-CoA(4-) | intracellular | 2.3.1.16, 2.3.1.9 | BG_RS00530 | -
MNXR14942_i: (R)-Mevalonate:NAD+ oxidoreductase (CoA-acetylating) | 2 H(+) + 2 NADH(2-) + (3S)-3-hydroxy-3-methylglutaryl-CoA(5-) <=> CoA + (R)-mevalonate + 2 NAD(+) | intracellular | 1.1.1.88 | BG_RS03440 | -
MNXR3507_i: ATP:(R)-mevalonate 5-phosphotransferase | H(+) + (R)-5-phosphonatomevalonate(3-) + ADP <=> ATP + (R)-mevalonate | intracellular | 2.7.1.36 | mvk or MetaCyc_BG0711_MONOMER | -
MNXR2981_i: (R)-Mevalonate:NADP+ oxidoreductase (CoA acylating) | 2 H(+) + (3S)-3-hydroxy-3-methylglutaryl-CoA(5-) + 2 NADPH <=> CoA + (R)-mevalonate + 2 NADP(+) | intracellular | 1.1.1.34 | BG_RS03440 or MetaCyc_BG0708_MONOMER | -
MNXR55657_i: Isopentenyl-diphosphate delta3-delta2-isomerase | Dimethylallyl diphosphate <=> Isopentenyl diphosphate | intracellular | 5.3.3.2 | fni | -
MNXR55296_i: ATP:(R)-5-diphosphomevalonate carboxy-lyase (adding ATP; isopentenyl-diphosphate-forming) | H(+) + CO(2) + ADP + Isopentenyl diphosphate + phosphate <=> ATP + (R)-Mevalonate-5-diphosphate | intracellular | 4.1.1.33 | mvaD or MetaCyc_BG0709_MONOMER | -
MNXR55839_i: ATP:(R)-5-phosphomevalonate phosphotransferase | (R)-Mevalonate-5-diphosphate + ADP <=> H(+) + ATP + (R)-5-phosphonatomevalonate(3-) | intracellular | 2.7.4.2 | BG_RS03450 or MetaCyc_BG0710_MONOMER | -
MNXR55990_i: (2E,6E)-farnesyl-diphosphate:isopentenyl-diphosphate cistransferase (adding 8 isopentenyl units) | Farnesyl diphosphate + 8 Isopentenyl diphosphate <=> 8 diphosphate(3-) + Undecaprenyl diphosphate | intracellular | 2.5.1.31 | uppS or MetaCyc_BG0121_MONOMER | -
MNXR55805_i: (2E,6E)-farnesyl-diphosphate:isopentenyl-diphosphate farnesyltranstransferase (adding 5 isopentenyl units) | Farnesyl diphosphate + 5 Isopentenyl diphosphate <=> 5 diphosphate(3-) + all-trans-Octaprenyl diphosphate | intracellular | 2.5.1.90 | BG_RS01535 or MetaCyc_BG0317_MONOMER | -
MNXR57259_i: Z-farnesyl diphosphate synthase | 3 H(+) + Geranyl diphosphate + Isopentenyl diphosphate <=> diphosphate(3-) + (2Z,6E)-Farnesyl diphosphate | intracellular | 2.5.1.68 | - | -